One subsystem of Gut microbiome atlas model msp_0638, a genome-scale metabolic model of Enteroscipio rubneri (metagenomic species pangenome msp_0638): 5 reactions.
The model file names no subsystems; reactions are grouped by the subsystem or pathway that their identifiers have in BiGG, VMH, KEGG or MetaCyc, so a group may be only a fragment of its pathway.

1. CTP:phosphatidate cytidyltransferase, EC 2.7.7.41
   CTP + 1,2-diacyl-sn-glycerol 3-phosphate ⇌ PPi + CDP-diacylglycerol  (cytosol)

2. CDPdiacylglycerol:sn-glycerol-3-phosphate 3-phosphatidyltransferase, EC 2.7.8.5
   Glycerol-3-phosphate + CDP-diacylglycerol → CMP + Phosphatidylglycerophosphate  (cytosol)

3. rxn06233, EC 1.1.1.101
   NADPH + H+ + Acylglycerone phosphate → NADP + 1-Acyl-sn-glycerol 3-phosphate  (cytosol)

4. sn-Glycerol-3-phosphate:NAD+ 2-oxidoreductase, EC 1.1.1.8, 1.1.1.94, 1.1.1.261
   NADH + H+ + Glycerone-phosphate → NAD + Glycerol-3-phosphate  (cytosol)

5. sn-Glycerol-3-phosphate:(acceptor) 2-oxidoreductase, EC 1.1.99.5
   FAD + Glycerol-3-phosphate ⇌ Glycerone-phosphate + FADH2  (cytosol)

Subsystem: Glycerophospholipid metabolism